16bestgem Ectocarpus crouaniorum 2c MALE: cholesterol biosynthesis II (via 24,25-dihydrolanosterol)
Organism: Ectocarpus crouaniorum
6 reactions and 8 genes.

- lathosterol + 2 a ferrocytochrome b5 + dioxygen + 2 H+ -> 7-dehydrocholesterol + 2 a ferricytochrome b5 + 2 H2O in the cytosol. 5alpha-cholest-7-en-3beta-ol, NADH:oxygen 5-oxidoreductase, encoded by (E_crouaniorum_2c_M_contig18_4009_1) or (E_crouaniorum_2c_M_contig5_14034_1).
- NADPH + H+ + 7-dehydrocholesterol -> cholesterol + NADP+ in the cytosol. Cholesterol:NADP+ delta7-oxidoreductase, encoded by (E_crouaniorum_2c_M_contig12_2136_1) or (E_crouaniorum_2c_M_contig10_1093_1).
- 24,25-dihydrolanosterol + 3 dioxygen + 3 a reduced [NADPH-hemoprotein reductase] -> 4,4-dimethyl-5-α-cholesta-8,14-dien-3-β-ol + formate + 4 H2O + 3 an oxidized [NADPH-hemoprotein reductase] + H+ in the cytosol. 24,25-dihydrolanosterol 14-demethylase, encoded by E_crouaniorum_2c_M_contig4_11615_1.
- H+ + 4,4-dimethyl-5-α-cholesta-8,14-dien-3-β-ol + NADPH -> 4,4-dimethyl-5α-cholesta-8-en-3β-ol + NADP+ in the cytosol. RXN66-14, encoded by (E_crouaniorum_2c_M_contig51_14514_1) or (E_crouaniorum_2c_M_contig4_12105_1).
- 4,4-dimethyl-5α-cholesta-8-en-3β-ol + 3 dioxygen + 6 a ferrocytochrome b5 + 5 H+ -> 4 H2O + 4α-carboxy-4β-methyl-5α-cholesta-8-en-3β-ol + 6 a ferricytochrome b5 in the cytosol. C-4 methylsterol oxidase, encoded by E_crouaniorum_2c_M_contig24_7295_1.
- 4α-methyl-5α-cholesta-8-en-3-ol + 3 dioxygen + 6 a ferrocytochrome b5 + 5 H+ -> 4α-carboxy-5α-cholesta-8-en-3β-ol + 6 a ferricytochrome b5 + 4 H2O in the cytosol. 4α-methyl-cholesta-8-enol 4- monooxygenase, encoded by E_crouaniorum_2c_M_contig24_7295_1.